One subsystem of Path2Models BMID000000141553, a genome-scale metabolic model of Thioalkalivibrio sp. (strain K90mix): 85 reactions and 101 genes.
The model assigns no subsystems; reactions are grouped by the KEGG pathway of their KEGG reaction, so a group may be only a fragment of its pathway. Arrows are two-way because the pipeline did not curate directions.

- pyruvate + ATP <=> H(+) + ADP + phosphoenolpyruvate in the intracellular. ATP:pyruvate 2-O-phosphotransferase (EC 2.7.1.40), encoded by TK90_1642 or TK90_2387 or TK90_0731 or TK90_2428 or MetaCyc_GH8D_1686_MONOMER or MetaCyc_GH8D_2440_MONOMER.
- H(+) + pyruvate + GTP <=> H(+) + GDP(2-) + phosphoenolpyruvate in the intracellular. GTP:pyruvate 2-O-phosphotransferase (EC 2.7.1.40), encoded by TK90_1642 or TK90_2387 or TK90_0731.
- thioredoxin + GDP(2-) <=> thioredoxin disulfide + H2O + dGDP in the intracellular. 2'-Deoxyguanosine 5'-diphosphate:oxidized-thioredoxin 2'-oxidoreductase (EC 1.17.4.1), encoded by TK90_0256 or TK90_0257 or TK90_1441 or TK90_1442.
- dGDP + ADP <=> ATP + dGMP(2-) in the intracellular. ATP:dGMP phosphotransferase (EC 2.7.4.12, 2.7.4.8), encoded by TK90_2003.
- H2O + dGMP(2-) <=> 2'-deoxyguanosine + phosphate in the intracellular. 2'-Deoxyguanosine 5'-monophosphate phosphohydrolase (EC 3.1.3.2, 3.1.3.31, 3.1.3.5, 3.1.3.6, 3.6.1.11), encoded by TK90_1288.
- H2O + dGTP(3-) <=> H(+) + triphosphate(4-) + 2'-deoxyguanosine in the intracellular. dGTP triphosphohydrolase (EC 3.1.5.1), encoded by TK90_0267 or MetaCyc_GH8D_269_MONOMER.
- H(+) + dGMP(2-) + ADP <=> ATP + 2'-deoxyguanosine in the intracellular. ATP:deoxyguanosine 5'-phosphotransferase (EC 2.7.1.113, 2.7.1.74), encoded by TK90_1288.
- guanine + 2-deoxy-alpha-D-ribose 1-phosphate(2-) <=> 2'-deoxyguanosine + phosphate in the intracellular. Deoxyguanosine:orthophosphate ribosyltransferase (EC 2.4.2.1, 2.4.2.4), no gene assigned.
- H2O + dGTP(3-) <=> H(+) + diphosphate(3-) + dGMP(2-) in the intracellular. 2'-Deoxyguanosine 5'-triphosphate diphosphohydrolase (EC 3.5.4.25, 3.6.1.-, 3.6.1.19, 3.6.1.23, 3.6.1.55, 3.6.1.56), encoded by TK90_2473.
- H2O + L-glutamine zwitterion + 5-phosphoribosyl diphosphate <=> diphosphate(3-) + 5-phosphonato-D-ribosylaminium(1-) + L-glutamate in the intracellular. 5-phosphoribosylamine:diphosphate phospho-alpha-D-ribosyltransferase (glutamate-amidating) (EC 2.4.2.14), encoded by TK90_1328 or MetaCyc_GH8D_1365_MONOMER.
- H2O + 5'-xanthylate(2-) + ATP + L-glutamine zwitterion <=> 2 H(+) + diphosphate(3-) + GMP(3-) + AMP + L-glutamate in the intracellular. Xanthosine-5'-phosphate:L-glutamine amido-ligase (AMP-forming) (EC 6.3.4.1, 6.3.5.2), encoded by TK90_1912 or MetaCyc_GH8D_1957_MONOMER or MetaCyc_GH8D_2414_MONOMER.
- H2O + ATP + L-glutamine zwitterion + N(2)-formyl-N(1)-(5-phospho-D-ribosyl)glycinamide(2-) <=> H(+) + 2-(Formamido)-N1-(5-prime-phosphoribosyl)acetamidine + ADP + L-glutamate + phosphate in the intracellular. 5'-Phosphoribosylformylglycinamide:L-glutamine amido-ligase (ADP-forming) (EC 6.3.5.3), encoded by TK90_1153 or MetaCyc_GH8D_1186_MONOMER.
- H(+) + ATP + 2-(Formamido)-N1-(5-prime-phosphoribosyl)acetamidine <=> H(+) + 5-amino-1-(5-phosphonato-D-ribosyl)imidazol-3-ium + ADP + phosphate in the intracellular. 2-(Formamido)-N1-(5-phosphoribosyl)acetamidine cyclo-ligase (ADP-forming) (EC 6.3.3.1), encoded by TK90_0553 or MetaCyc_GH8D_565_MONOMER.
- 2 H(+) + 5-carboxylatoamino-1-(5-O-phosphonato-D-ribosyl)imidazole(3-) + ADP + phosphate <=> ATP + 5-amino-1-(5-phosphonato-D-ribosyl)imidazol-3-ium + bicarbonate in the intracellular. 5-amino-1-(5-phospho-D-ribosyl)imidazole:carbon-dioxide ligase (ADP-forming) (EC 6.3.4.18), encoded by TK90_2368 or MetaCyc_GH8D_2421_MONOMER.
- 2 H(+) + 5-amino-1-(5-phosphonato-D-ribosyl)imidazole-4-carboxylate <=> CO(2) + 5-amino-1-(5-phosphonato-D-ribosyl)imidazol-3-ium in the intracellular. 1-(5-phospho-D-ribosyl)-5-amino-4-imidazolecarboxylate carboxy-lyase (EC 4.1.1.21), encoded by MetaCyc_GH8D_2421_MONOMER or MetaCyc_GH8D_2422_MONOMER.
- 2 H(+) + carbamoyl phosphate(2-) + ADP <=> CO(2) + NH4(+) + ATP in the intracellular. ATP:carbamate phosphotransferase (EC 2.7.2.2), encoded by TK90_1784 or MetaCyc_GH8D_1828_MONOMER.
- H(+) + H2O + 2'-deoxyadenosine <=> NH4(+) + 2'-deoxyinosine in the intracellular. Deoxyadenosine aminohydrolase (EC 3.5.4.17, 3.5.4.4), encoded by TK90_1370 or MetaCyc_GH8D_1407_MONOMER.
- hypoxanthine + 2-deoxy-alpha-D-ribose 1-phosphate(2-) <=> phosphate + 2'-deoxyinosine in the intracellular. Deoxyinosine:orthophosphate ribosyltransferase (EC 2.4.2.1, 2.4.2.4), no gene assigned.
- H(+) + H2O + adenosine <=> NH4(+) + inosine in the intracellular. Adenosine aminohydrolase (EC 3.5.4.4), encoded by TK90_1370 or MetaCyc_GH8D_1407_MONOMER.
- inosine + phosphate <=> IMP(2-) + H2O in the intracellular. Inosine 5'-monophosphate phosphohydrolase (EC 3.1.3.1, 3.1.3.31, 3.1.3.5), encoded by TK90_1288.
- H(+) + IMP(2-) + L-aspartate(1-) + GTP <=> 2 H(+) + GDP(2-) + N(6)-(1,2-dicarboxylatoethyl)-AMP(4-) + phosphate in the intracellular. IMP:L-aspartate ligase (GDP-forming) (EC 6.3.4.4), encoded by TK90_1939 or MetaCyc_GH8D_1985_MONOMER.
- AMP + fumarate(2-) <=> N(6)-(1,2-dicarboxylatoethyl)-AMP(4-) in the intracellular. N6-(1,2-dicarboxyethyl)AMP AMP-lyase (fumarate-forming) (EC 4.3.2.2), encoded by TK90_1273 or MetaCyc_GH8D_1308_MONOMER.
- H(+) + GMP(3-) + ATP <=> GDP(2-) + ADP in the intracellular. ATP:GMP phosphotransferase (EC 2.7.4.8), encoded by TK90_2003 or MetaCyc_GH8D_2049_MONOMER.
- A 3'-phosphopolynucleotide + phosphate <=> GDP(2-) + A 3'-phosphopolynucleotide in the intracellular. polyribonucleotide:phosphate guanylyltransferase (EC 2.7.7.8), encoded by TK90_0729.
- A 3'-phosphopolynucleotide + phosphate <=> A 3'-phosphopolynucleotide + ADP in the intracellular. polyribonucleotide:phosphate adenylyltransferase (EC 2.7.7.8), encoded by TK90_0729.
- ATP + A 3'-phosphopolynucleotide <=> diphosphate(3-) + A 3'-phosphopolynucleotide in the intracellular. ATP:polynucleotide adenylyltransferase (EC 2.7.7.19, 2.7.7.48, 2.7.7.6), encoded by TK90_2002 or TK90_2144 or TK90_2175 or TK90_2176.
- A 3'-phosphopolynucleotide + GTP <=> diphosphate(3-) + A 3'-phosphopolynucleotide in the intracellular. GTP:RNA guanylyltransferase (DNA-directed) (EC 2.7.7.48, 2.7.7.6), encoded by TK90_2002 or TK90_2144 or TK90_2175 or TK90_2176.
- ATP <=> diphosphate(3-) + 3',5'-cyclic AMP(1-) in the intracellular. ATP diphosphate-lyase (cyclizing; 3',5'-cyclic-AMP-forming) (EC 4.6.1.1), encoded by TK90_2343 or MetaCyc_GH8D_1643_MONOMER.
- H2O + 3',5'-cyclic AMP(1-) <=> H(+) + AMP in the intracellular. adenosine 3',5'-phosphate 5'-nucleotidohydrolase (EC 3.1.4.17, 3.1.4.53), encoded by MetaCyc_GH8D_987_MONOMER.
- diphosphate(3-) + DNA <=> dATP + DNA in the intracellular. Deoxyadenosine 5'-triphosphate:DNA deoxynucleotidyltransferase (DNA-directed) (EC 2.7.7.7), encoded by TK90_0002 or TK90_0044 or TK90_0501 or TK90_1252 or TK90_1480 or TK90_1855 or TK90_1867 or TK90_2116 or TK90_2130.
- ATP + dADP <=> dATP + ADP in the intracellular. ATP:dADP phosphotransferase (EC 2.7.4.6), encoded by TK90_0731 or TK90_1642 or TK90_2387 or MetaCyc_GH8D_754_MONOMER.
- pyruvate + dATP <=> H(+) + dADP + phosphoenolpyruvate in the intracellular. dATP:pyruvate 2-O-phosphotransferase (EC 2.7.1.40), encoded by TK90_1642 or TK90_2387 or TK90_0731.
- thioredoxin + ADP <=> thioredoxin disulfide + H2O + dADP in the intracellular. 2'-Deoxyadenosine 5'-diphosphate:oxidized-thioredoxin 2'-oxidoreductase (EC 1.17.4.1), encoded by TK90_0256 or TK90_0257 or TK90_1441 or TK90_1442 or MetaCyc_GH8D_257_MONOMER or MetaCyc_GH8D_1479_MONOMER or MetaCyc_GH8D_1480_MONOMER.
- dADP + ADP <=> ATP + dAMP in the intracellular. ATP:dAMP phosphotransferase (EC 2.7.4.11, 2.7.4.3), encoded by TK90_0055 or TK90_1976.
- H2O + dAMP <=> 2'-deoxyadenosine + phosphate in the intracellular. 2'-Deoxyadenosine 5'-monophosphate phosphohydrolase (EC 3.1.3.5), encoded by TK90_1288.
- H(+) + dAMP + ADP <=> ATP + 2'-deoxyadenosine in the intracellular. ATP:deoxyadenosine 5'-phosphotransferase (EC 2.7.1.74, 2.7.1.76), encoded by TK90_1288.
- adenine + 2-deoxy-alpha-D-ribose 1-phosphate(2-) <=> 2'-deoxyadenosine + phosphate in the intracellular. Deoxyadenosine:orthophosphate ribosyltransferase (EC 2.4.2.1, 2.4.2.4), no gene assigned.
- pyruvate + dGTP(3-) <=> H(+) + dGDP + phosphoenolpyruvate in the intracellular. dGTP:pyruvate 2-O-phosphotransferase (EC 2.7.1.40), encoded by TK90_1642 or TK90_2387 or TK90_0731.
- H(+) + ATP + dGDP <=> dGTP(3-) + ADP in the intracellular. ATP:dGDP phosphotransferase (EC 2.7.4.6), encoded by TK90_0731 or TK90_1642 or TK90_2387 or MetaCyc_GH8D_754_MONOMER.
- diphosphate(3-) + DNA <=> dGTP(3-) + DNA in the intracellular. Deoxyguanosine 5'-triphosphate:DNA deoxynucleotidyltransferase (DNA-directed) (EC 2.7.7.7), encoded by TK90_0002 or TK90_0044 or TK90_0501 or TK90_1252 or TK90_1480 or TK90_1855 or TK90_1867 or TK90_2116 or TK90_2130.
- 2 H(+) + diphosphate(3-) + GMP(3-) + AMP <=> NH4(+) + 5'-xanthylate(2-) + ATP in the intracellular. Xanthosine-5'-phosphate:ammonia ligase (AMP-forming) (EC 6.3.4.1, 6.3.5.2), encoded by TK90_1912 or MetaCyc_GH8D_1957_MONOMER.
- H(+) + NADH(2-) + 5'-xanthylate(2-) <=> IMP(2-) + H2O + NAD(+) in the intracellular. IMP:NAD+ oxidoreductase (EC 1.1.1.205), encoded by TK90_1913 or MetaCyc_GH8D_1958_MONOMER.
- hypoxanthine + 5-phosphoribosyl diphosphate <=> diphosphate(3-) + IMP(2-) in the intracellular. IMP:diphosphate phospho-D-ribosyltransferase (EC 2.4.2.8), encoded by TK90_1245.
- H2O + ITP(3-) <=> H(+) + diphosphate(3-) + IMP(2-) in the intracellular. Inosine 5'-triphosphate pyrophosphohydrolase (EC 3.6.1.-, 3.6.1.19, 3.6.1.8), encoded by TK90_1959 or TK90_2473.
- IMP(2-) + H2O <=> 5-formamido-1-(5-phospho-D-ribosyl)imidazole-4-carboxamide(2-) in the intracellular. IMP 1,2-hydrolase (decyclizing) (EC 2.1.2.3, 3.5.4.10), encoded by TK90_0178 or MetaCyc_GH8D_179_MONOMER.
- 10-formyltetrahydrofolate(2-) + 5-amino-1-(5-phospho-D-ribosyl)imidazole-4-carboxamide(2-) <=> 5-formamido-1-(5-phospho-D-ribosyl)imidazole-4-carboxamide(2-) + (6S)-5,6,7,8-tetrahydrofolate in the intracellular. 10-Formyltetrahydrofolate:5'-phosphoribosyl-5-amino-4-imidazolecarboxamide formyltransferase (EC 2.1.2.3), encoded by TK90_0178 or TK90_0552 or MetaCyc_GH8D_179_MONOMER.
- ATP + 5-amino-1-(5-phospho-D-ribosyl)imidazole-4-carboxamide(2-) + formate <=> 5-formamido-1-(5-phospho-D-ribosyl)imidazole-4-carboxamide(2-) + ADP + phosphate in the intracellular. 5-formaminoimidazole-4-carboxamide-1-beta-D-ribofuranosyl 5'-monophosphate synthetase (EC 6.3.4.-), encoded by TK90_0178.
- H(+) + N(2)-formyl-N(1)-(5-phospho-D-ribosyl)glycinamide(2-) + (6S)-5,6,7,8-tetrahydrofolate <=> 10-formyltetrahydrofolate(2-) + N(1)-(5-phospho-D-ribosyl)glycinamide(1-) in the intracellular. 10-Formyltetrahydrofolate:5'-phosphoribosylglycinamide formyltransferase (EC 2.1.2.2), encoded by TK90_0552 or TK90_0178 or MetaCyc_GH8D_564_MONOMER.
- H(+) + N(1)-(5-phospho-D-ribosyl)glycinamide(1-) + ADP + phosphate <=> glycine + ATP + 5-phosphonato-D-ribosylaminium(1-) in the intracellular. 5-Phospho-D-ribosylamine:glycine ligase (ADP-forming) (EC 6.3.4.13), encoded by TK90_0177 or MetaCyc_GH8D_178_MONOMER.
- hypoxanthine + D-ribose 5-phosphate <=> IMP(2-) + H2O in the intracellular. 5'-Inosinate phosphoribohydrolase (EC 3.2.2.12), encoded by TK90_1245.
- 9H-xanthine + 5-phosphoribosyl diphosphate <=> diphosphate(3-) + 5'-xanthylate(2-) in the intracellular. XMP:pyrophosphate phosphoribosyltransferase (EC 2.4.2.22, 2.4.2.8), encoded by TK90_1245.
- guanine + 5-phosphoribosyl diphosphate <=> diphosphate(3-) + GMP(3-) in the intracellular. GMP:diphosphate 5-phospho-alpha-D-ribosyltransferase (EC 2.4.2.22, 2.4.2.7, 2.4.2.8), encoded by TK90_1245.
- guanosine + phosphate <=> GMP(3-) + H2O in the intracellular. Guanosine 5'-monophosphate phosphohydrolase (EC 3.1.3.1, 3.1.3.2, 3.1.3.25, 3.1.3.31, 3.1.3.5, 3.1.3.6, 3.6.1.11), encoded by TK90_1288.
- H2O + GTP <=> H(+) + diphosphate(3-) + GMP(3-) in the intracellular. GTP diphosphohydrolase (diphosphate-forming) (EC 3.5.4.25, 3.6.1.19, 3.6.1.55, 3.6.1.8, 3.6.1.9), encoded by TK90_1959 or TK90_2473.
- H(+) + ATP + sulfate <=> diphosphate(3-) + adenosine 5'-phosphosulfate in the intracellular. ATP:sulfate adenylyltransferase (EC 2.7.7.4), encoded by TK90_0062 or MetaCyc_GH8D_62_MONOMER.
- H(+) + 3'-phosphoadenosine-5'-phosphosulfate + ADP <=> adenosine 5'-phosphosulfate + ATP in the intracellular. ATP:adenylylsulfate 3'-phosphotransferase (EC 2.7.1.25), encoded by TK90_2417 or MetaCyc_GH8D_62_MONOMER.
- H(+) + diphosphate(3-) + 5'-xanthylate(2-) <=> XTP(3-) + H2O in the intracellular. XTP pyrophosphohydrolase (EC 3.6.1.-, 3.6.1.19), encoded by TK90_2473.
- H2O + ATP <=> H(+) + diphosphate(3-) + AMP in the intracellular. ATP diphosphohydrolase (diphosphate-forming) (EC 3.6.1.8, 6.5.1.1, 6.5.1.3), encoded by TK90_1959.
- dITP + H2O <=> H(+) + diphosphate(3-) + dIMP in the intracellular. 2'-Deoxyinosine-5'-triphosphate pyrophosphohydrolase (EC 3.6.1.-, 3.6.1.19), encoded by TK90_2473.
- diphosphate(3-) + 3',5'-cyclic GMP(1-) <=> GTP in the intracellular. GTP diphosphate-lyase (cyclizing; 3',5'-cyclic-GMP-forming) (EC 4.6.1.1, 4.6.1.2), encoded by TK90_2343.
- adenine + 5-phosphoribosyl diphosphate <=> diphosphate(3-) + AMP in the intracellular. AMP:diphosphate phospho-D-ribosyltransferase (EC 2.4.2.7, 2.4.2.8), no gene assigned.
- H(+) + guanosine 3',5'-bis(diphosphate) + H2O <=> diphosphate(3-) + GDP(2-) in the intracellular. guanosine-3',5'-bis(diphosphate) 3'-diphosphohydrolase (EC 3.1.7.2), encoded by MetaCyc_GH8D_1081_MONOMER.
- H(+) + GTP + ADP <=> ATP + GDP(2-) in the intracellular. ATP:GDP phosphotransferase (EC 2.7.4.6, 2.7.4.8), encoded by TK90_0731 or TK90_1642 or TK90_2387.
- H(+) + H2O + GTP <=> H(+) + GDP(2-) + phosphate in the intracellular. GTP phosphohydrolase (EC 3.6.1.15, 3.6.1.3, 3.6.1.5, 3.6.5.-, 3.6.5.1, 3.6.5.2, 3.6.5.3, 3.6.5.4, 3.6.5.5, 3.6.5.6, 3.6.5.n1), encoded by MetaCyc_GH8D_761_MONOMER or MetaCyc_GH8D_1894_MONOMER.
- H2O + 5'-xanthylate(2-) <=> xanthosine + phosphate in the intracellular. Xanthosine 5'-phosphate phosphohydrolase (EC 3.1.3.5), encoded by TK90_1288.
- H(+) + AMP + 5-phosphoribosyl diphosphate <=> ATP + D-ribose 5-phosphate in the intracellular. ATP:D-ribose-5-phosphate diphosphotransferase (EC 2.7.6.1), encoded by TK90_0345 or MetaCyc_GH8D_351_MONOMER.
- alpha-D-ribose 1-phosphate(2-) <=> D-ribose 5-phosphate in the intracellular. D-Ribose 1,5-phosphomutase (EC 5.4.2.2, 5.4.2.7), encoded by TK90_0742 or TK90_1093.
- H2O + ADP-D-ribose <=> 2 H(+) + AMP + D-ribose 5-phosphate in the intracellular. ADP-ribose ribophosphohydrolase (EC 3.6.1.-, 3.6.1.13, 3.6.1.21, 3.6.1.53), encoded by TK90_2418.
- (2S)-2-[5-amino-1-(5-O-phosphonato-beta-D-ribosyl)imidazole-4-carboxamido]succinate <=> 5-amino-1-(5-phospho-D-ribosyl)imidazole-4-carboxamide(2-) + fumarate(2-) in the intracellular. 1-(5'-Phosphoribosyl)-5-amino-4-(N-succinocarboxamide)-imidazole AMP-lyase (EC 4.3.2.2), encoded by TK90_1273 or MetaCyc_GH8D_1308_MONOMER.
- H(+) + (2S)-2-[5-amino-1-(5-O-phosphonato-beta-D-ribosyl)imidazole-4-carboxamido]succinate + ADP + phosphate <=> ATP + L-aspartate(1-) + 5-amino-1-(5-phosphonato-D-ribosyl)imidazole-4-carboxylate in the intracellular. 1-(5-Phosphoribosyl)-5-amino-4-carboxyimidazole:L-aspartate ligase (ADP-forming) (EC 6.3.2.6), encoded by TK90_2383 or MetaCyc_GH8D_2436_MONOMER.
- 5-amino-1-(5-phosphonato-D-ribosyl)imidazole-4-carboxylate <=> 5-carboxylatoamino-1-(5-O-phosphonato-D-ribosyl)imidazole(3-) in the intracellular. 5-carboxyamino-1-(5-phospho-D-ribosyl)imidazole carboxymutase (EC 5.4.99.18), encoded by TK90_2369 or MetaCyc_GH8D_2422_MONOMER.
- ATP + ADP <=> ATP + ADP in the intracellular. ATP:ADP phosphatransferase (EC 2.4.2.12, 2.7.4.6, 3.6.4.10), encoded by TK90_0731 or TK90_1642 or TK90_2387.
- AMP + ATP <=> 2 ADP in the intracellular. ATP:AMP phosphotransferase (EC 2.7.4.3), encoded by TK90_0055 or TK90_1976 or MetaCyc_GH8D_55_MONOMER or MetaCyc_GH8D_2022_MONOMER.
- H(+) + AMP + ADP <=> adenosine + ATP in the intracellular. ATP:adenosine 5'-phosphotransferase (EC 2.7.1.20, 2.7.1.74), encoded by TK90_2067 or TK90_1288 or MetaCyc_GH8D_2114_MONOMER.
- adenosine + phosphate <=> AMP + H2O in the intracellular. Adenosine 5'-monophosphate phosphohydrolase (EC 3.1.3.1, 3.1.3.2, 3.1.3.31, 3.1.3.5, 3.1.3.6, 3.6.1.11, 3.6.1.5, 3.6.1.9), encoded by TK90_1288 or TK90_2067.
- adenosine + phosphate <=> adenine + alpha-D-ribose 1-phosphate(2-) in the intracellular. Adenosine:phosphate alpha-D-ribosyltransferase (EC 2.4.2.1, 2.4.2.28), no gene assigned.
- guanine + alpha-D-ribose 1-phosphate(2-) <=> guanosine + phosphate in the intracellular. guanosine:phosphate alpha-D-ribosyltransferase (EC 2.4.2.1, 2.4.2.15), no gene assigned.
- H(+) + ATP + IDP <=> ITP(3-) + ADP in the intracellular. ATP:IDP phosphotransferase (EC 2.7.4.6), encoded by TK90_0731.
- 2 H(+) + guanosine 3',5'-bis(diphosphate) + phosphate <=> H(+) + guanosine 3'-diphosphate 5'-triphosphate + H2O in the intracellular. guanosine 3'-diphosphate 5'-triphosphate 5'-phosphohydrolase (EC 3.6.1.11, 3.6.1.40), encoded by TK90_0943 or MetaCyc_GH8D_970_MONOMER.
- H(+) + AMP + guanosine 3'-diphosphate 5'-triphosphate <=> ATP + GTP in the intracellular. ATP:GTP 3'-diphosphotransferase (EC 2.7.6.5), encoded by TK90_1052 or MetaCyc_GH8D_1081_MONOMER or MetaCyc_GH8D_2047_MONOMER.
- 2 H(+) + 2 ADP <=> P(1),P(4)-bis(5'-adenosyl) tetraphosphate(4-) + H2O in the intracellular. P1,P4-bis(5'-adenosyl)-tetraphosphate nucleotidebisphosphohydrolase (EC 3.6.1.41), encoded by TK90_1983.
- H2O + ATP <=> H(+) + ADP + phosphate in the intracellular. ATP phosphohydrolase (EC 3.6.3.6), encoded by TK90_1959 or MetaCyc_GH8D_2690_MONOMER or MetaCyc_GH8D_165_MONOMER or MetaCyc_GH8D_531_MONOMER or MetaCyc_GH8D_909_MONOMER or MetaCyc_GH8D_1098_MONOMER or MetaCyc_GH8D_1970_MONOMER or MetaCyc_GH8D_2528_MONOMER or MetaCyc_GH8D_293_MONOMER or MetaCyc_GH8D_724_MONOMER.
- dIDP + ATP <=> dITP + ADP in the intracellular. ATP:dIDP phosphotransferase (EC 2.7.4.6), encoded by TK90_0731.
- oxalurate + phosphate <=> carbamoyl phosphate(2-) + oxamate in the intracellular. Carbamoyl-phosphate:oxamate carbamoyltransferase (EC 2.1.3.5), no gene assigned.
- H(+) + oxalurate + NADPH <=> (-)-ureidoglycolate + NADP(+) in the intracellular. (S)-Ureidoglycolate:NADP+ oxidoreductase (EC 1.1.1.154), no gene assigned.

Genes: TK90_1642, TK90_2387, TK90_0731, TK90_2428, MetaCyc_GH8D_1686_MONOMER, MetaCyc_GH8D_2440_MONOMER, TK90_0345, MetaCyc_GH8D_351_MONOMER, TK90_0742, TK90_1093, TK90_0256, TK90_0257, TK90_1441, TK90_1442, TK90_1328, MetaCyc_GH8D_1365_MONOMER, TK90_0177, MetaCyc_GH8D_178_MONOMER, TK90_0552, TK90_0178, MetaCyc_GH8D_564_MONOMER, TK90_0553, MetaCyc_GH8D_565_MONOMER, MetaCyc_GH8D_179_MONOMER, TK90_1273, MetaCyc_GH8D_1308_MONOMER, TK90_2383, MetaCyc_GH8D_2436_MONOMER, TK90_0729, TK90_2343, MetaCyc_GH8D_1643_MONOMER, TK90_2002, TK90_2144, TK90_2175, TK90_2176, TK90_0002, TK90_0044, TK90_0501, TK90_1252, TK90_1480, TK90_1855, TK90_1867, TK90_2116, TK90_2130, MetaCyc_GH8D_754_MONOMER, MetaCyc_GH8D_257_MONOMER, MetaCyc_GH8D_1479_MONOMER, MetaCyc_GH8D_1480_MONOMER, TK90_0055, TK90_1976, MetaCyc_GH8D_55_MONOMER, MetaCyc_GH8D_2022_MONOMER, TK90_1939, MetaCyc_GH8D_1985_MONOMER, TK90_1288, TK90_2067, MetaCyc_GH8D_2114_MONOMER, TK90_1370, MetaCyc_GH8D_1407_MONOMER, TK90_1913, MetaCyc_GH8D_1958_MONOMER, TK90_1912, MetaCyc_GH8D_1957_MONOMER, MetaCyc_GH8D_2414_MONOMER, TK90_1245, TK90_2003, MetaCyc_GH8D_2049_MONOMER, TK90_0943, MetaCyc_GH8D_970_MONOMER, TK90_1052, MetaCyc_GH8D_1081_MONOMER, MetaCyc_GH8D_2047_MONOMER, TK90_1983, TK90_0062, MetaCyc_GH8D_62_MONOMER, TK90_1153, MetaCyc_GH8D_1186_MONOMER, TK90_1959, TK90_2473, TK90_0267, MetaCyc_GH8D_269_MONOMER, MetaCyc_GH8D_2690_MONOMER, MetaCyc_GH8D_165_MONOMER, MetaCyc_GH8D_531_MONOMER, MetaCyc_GH8D_909_MONOMER, MetaCyc_GH8D_1098_MONOMER, MetaCyc_GH8D_1970_MONOMER, MetaCyc_GH8D_2528_MONOMER, MetaCyc_GH8D_293_MONOMER, MetaCyc_GH8D_724_MONOMER, TK90_1784, MetaCyc_GH8D_1828_MONOMER, TK90_2418, TK90_2368, MetaCyc_GH8D_2421_MONOMER, TK90_2369, MetaCyc_GH8D_2422_MONOMER, TK90_2417, MetaCyc_GH8D_761_MONOMER, MetaCyc_GH8D_1894_MONOMER, MetaCyc_GH8D_987_MONOMER

Subsystem: Purine metabolism